# Cellular respiration > tricarboxylic acid cycle > succinate dehydrogenase complex > assembly > flavinylation factor (SDHAF2)

Organism: Actinidia chinensis
Source: MapMan bin assignment (PLAZA 5.0)

Genes assigned to this bin (1):
- Actinidia25510

Identifier: 2.3.6.2.1
Parent bin: Cellular respiration > tricarboxylic acid cycle > succinate dehydrogenase complex > assembly
